Urea cycle in Psychrobacillus insolitus

Class: Nitrogen metabolism. Proteins placed by automatic annotation (unreviewed entries).

Sub-pathway: L-ornithine and urea from L-arginine
Step 1 of 1: arginase (EC 3.5.3.1). Genes: C7437_11910 (A0A2W7MZX7)
  L-arginine + H2O = urea + L-ornithine [RHEA:20569]
